One subsystem of AGORA2 Bacillus licheniformis ERR2230107, a genome-scale metabolic model of Bacillus licheniformis ERR2230107, version 2.01: 178 reactions and 189 genes (part 1 of 2).

reaction | equation | compartment | EC | gene rule | PMID
meso-2,6-Diaminoheptanedioate transport via proton symport, reversible | meso-2,6-Diaminoheptanedioate [extracellular space] + H+ [extracellular space] <=> meso-2,6-Diaminoheptanedioate [cytosol] + H+ [cytosol] | several | - | - | -
Acetaldehyde Reversible Transport | Acetaldehyde [extracellular space] <=> Acetaldehyde [cytosol] | several | - | - | -
N-acetylglucosamine transport via proton symport irreversible | N-acetyl-D-glucosamine [extracellular space] + H+ [extracellular space] => N-acetyl-D-glucosamine [cytosol] + H+ [cytosol] | several | - | - | -
N-Acetyl-D-glucosamine transport via PEP:Pyr PTS | N-acetyl-D-glucosamine [extracellular space] + Phosphoenolpyruvate [cytosol] => N-acetyl-D-glucosamine 6-phosphate(2-) [cytosol] + Pyruvate [cytosol] | several | 2.7.1.69 | (ERR2230107.contigs.RAST.CDS.1764 or ERR2230107.contigs.RAST.CDS.516) and (ERR2230107.contigs.RAST.CDS.516 or ERR2230107.contigs.RAST.CDS.1764) and unknown gene and ERR2230107.contigs.RAST.CDS.4319 | -
R acetoin diffusion | (R)-Acetoin [extracellular space] <=> (R)-Acetoin [cytosol] | several | - | - | -
acetate transporter | Acetate [extracellular space] <=> Acetate [cytosol] | several | - | - | -
Adenosylcobalamin transport via ABC system | Adenosylcobalamin [extracellular space] + ATP [cytosol] + H2O [cytosol] => Adenosylcobalamin [cytosol] + ADP [cytosol] + H+ [cytosol] + phosphate [cytosol] | several | - | ERR2230107.contigs.RAST.CDS.1529 and ERR2230107.contigs.RAST.CDS.1528 and ERR2230107.contigs.RAST.CDS.1530 | -
2-oxoglutarate reversible transport via symport | 2-Oxoglutarate [extracellular space] + H+ [extracellular space] <=> 2-Oxoglutarate [cytosol] + H+ [cytosol] | several | - | ERR2230107.contigs.RAST.CDS.2648 | -
L-alanyl-L-aspartate transport via ABC system | L-alanyl-L-aspartate [extracellular space] + ATP [cytosol] + H2O [cytosol] => ADP [cytosol] + L-alanyl-L-aspartate [cytosol] + H+ [cytosol] + phosphate [cytosol] | several | - | (ERR2230107.contigs.RAST.CDS.4030 or ERR2230107.contigs.RAST.CDS.4043 or ERR2230107.contigs.RAST.CDS.756 or ERR2230107.contigs.RAST.CDS.4218) or (ERR2230107.contigs.RAST.CDS.4041 or ERR2230107.contigs.RAST.CDS.4033 or ERR2230107.contigs.RAST.CDS.4212) or (ERR2230107.contigs.RAST.CDS.4213 or ERR2230107.contigs.RAST.CDS.4042 or ERR2230107.contigs.RAST.CDS.4029 or ERR2230107.contigs.RAST.CDS.755) or ERR2230107.contigs.RAST.CDS.757 or (ERR2230107.contigs.RAST.CDS.976 or ERR2230107.contigs.RAST.CDS.4039 or ERR2230107.contigs.RAST.CDS.4031 or ERR2230107.contigs.RAST.CDS.4214 or ERR2230107.contigs.RAST.CDS.3948) | -
L-alanyl-L-glutamine transport via ABC system | L-alanyl-L-glutamine [extracellular space] + ATP [cytosol] + H2O [cytosol] => ADP [cytosol] + L-alanyl-L-glutamine [cytosol] + H+ [cytosol] + phosphate [cytosol] | several | - | (ERR2230107.contigs.RAST.CDS.4030 or ERR2230107.contigs.RAST.CDS.4043 or ERR2230107.contigs.RAST.CDS.4218 or ERR2230107.contigs.RAST.CDS.756) or (ERR2230107.contigs.RAST.CDS.4212 or ERR2230107.contigs.RAST.CDS.4033 or ERR2230107.contigs.RAST.CDS.4041) or (ERR2230107.contigs.RAST.CDS.755 or ERR2230107.contigs.RAST.CDS.4029 or ERR2230107.contigs.RAST.CDS.4042 or ERR2230107.contigs.RAST.CDS.4213) or ERR2230107.contigs.RAST.CDS.757 or (ERR2230107.contigs.RAST.CDS.4031 or ERR2230107.contigs.RAST.CDS.976 or ERR2230107.contigs.RAST.CDS.4039 or ERR2230107.contigs.RAST.CDS.3948 or ERR2230107.contigs.RAST.CDS.4214) | -
L-alanyl-L-glutamate transport via ABC system | L-alanyl-L-glutamate [extracellular space] + ATP [cytosol] + H2O [cytosol] => ADP [cytosol] + L-alanyl-L-glutamate [cytosol] + H+ [cytosol] + phosphate [cytosol] | several | - | (ERR2230107.contigs.RAST.CDS.756 or ERR2230107.contigs.RAST.CDS.4218 or ERR2230107.contigs.RAST.CDS.4043 or ERR2230107.contigs.RAST.CDS.4030) or (ERR2230107.contigs.RAST.CDS.4212 or ERR2230107.contigs.RAST.CDS.4041 or ERR2230107.contigs.RAST.CDS.4033) or (ERR2230107.contigs.RAST.CDS.4042 or ERR2230107.contigs.RAST.CDS.755 or ERR2230107.contigs.RAST.CDS.4029 or ERR2230107.contigs.RAST.CDS.4213) or ERR2230107.contigs.RAST.CDS.757 or (ERR2230107.contigs.RAST.CDS.3948 or ERR2230107.contigs.RAST.CDS.4214 or ERR2230107.contigs.RAST.CDS.4031 or ERR2230107.contigs.RAST.CDS.976 or ERR2230107.contigs.RAST.CDS.4039) | -
L-alanylglycine transport via ABC system | L-alanylglycine [extracellular space] + ATP [cytosol] + H2O [cytosol] => ADP [cytosol] + L-alanylglycine [cytosol] + H+ [cytosol] + phosphate [cytosol] | several | - | (ERR2230107.contigs.RAST.CDS.4218 or ERR2230107.contigs.RAST.CDS.756 or ERR2230107.contigs.RAST.CDS.4030 or ERR2230107.contigs.RAST.CDS.4043) or (ERR2230107.contigs.RAST.CDS.4212 or ERR2230107.contigs.RAST.CDS.4041 or ERR2230107.contigs.RAST.CDS.4033) or (ERR2230107.contigs.RAST.CDS.755 or ERR2230107.contigs.RAST.CDS.4029 or ERR2230107.contigs.RAST.CDS.4042 or ERR2230107.contigs.RAST.CDS.4213) or ERR2230107.contigs.RAST.CDS.757 or (ERR2230107.contigs.RAST.CDS.4214 or ERR2230107.contigs.RAST.CDS.3948 or ERR2230107.contigs.RAST.CDS.4031 or ERR2230107.contigs.RAST.CDS.4039 or ERR2230107.contigs.RAST.CDS.976) | -
L-alanyl-L-histidine transport via ABC system | L-alanyl-L-histidine [extracellular space] + ATP [cytosol] + H2O [cytosol] => ADP [cytosol] + L-alanyl-L-histidine [cytosol] + H+ [cytosol] + phosphate [cytosol] | several | - | (ERR2230107.contigs.RAST.CDS.4043 or ERR2230107.contigs.RAST.CDS.4030 or ERR2230107.contigs.RAST.CDS.4218 or ERR2230107.contigs.RAST.CDS.756) or (ERR2230107.contigs.RAST.CDS.4033 or ERR2230107.contigs.RAST.CDS.4041 or ERR2230107.contigs.RAST.CDS.4212) or (ERR2230107.contigs.RAST.CDS.4213 or ERR2230107.contigs.RAST.CDS.755 or ERR2230107.contigs.RAST.CDS.4029 or ERR2230107.contigs.RAST.CDS.4042) or ERR2230107.contigs.RAST.CDS.757 or (ERR2230107.contigs.RAST.CDS.3948 or ERR2230107.contigs.RAST.CDS.4214 or ERR2230107.contigs.RAST.CDS.4031 or ERR2230107.contigs.RAST.CDS.976 or ERR2230107.contigs.RAST.CDS.4039) | -
L-alanyl-L-leucine transport via ABC system | L-alanyl-L-leucine [extracellular space] + ATP [cytosol] + H2O [cytosol] => ADP [cytosol] + L-alanyl-L-leucine [cytosol] + H+ [cytosol] + phosphate [cytosol] | several | - | (ERR2230107.contigs.RAST.CDS.4043 or ERR2230107.contigs.RAST.CDS.4030 or ERR2230107.contigs.RAST.CDS.756 or ERR2230107.contigs.RAST.CDS.4218) or (ERR2230107.contigs.RAST.CDS.4041 or ERR2230107.contigs.RAST.CDS.4033 or ERR2230107.contigs.RAST.CDS.4212) or (ERR2230107.contigs.RAST.CDS.4042 or ERR2230107.contigs.RAST.CDS.4029 or ERR2230107.contigs.RAST.CDS.755 or ERR2230107.contigs.RAST.CDS.4213) or ERR2230107.contigs.RAST.CDS.757 or (ERR2230107.contigs.RAST.CDS.4214 or ERR2230107.contigs.RAST.CDS.3948 or ERR2230107.contigs.RAST.CDS.4031 or ERR2230107.contigs.RAST.CDS.976 or ERR2230107.contigs.RAST.CDS.4039) | -
L-alanyl-L-threonine transport via ABC system | L-alanyl-L-threonine [extracellular space] + ATP [cytosol] + H2O [cytosol] => ADP [cytosol] + L-alanyl-L-threonine [cytosol] + H+ [cytosol] + phosphate [cytosol] | several | - | (ERR2230107.contigs.RAST.CDS.4030 or ERR2230107.contigs.RAST.CDS.4043 or ERR2230107.contigs.RAST.CDS.4218 or ERR2230107.contigs.RAST.CDS.756) or (ERR2230107.contigs.RAST.CDS.4212 or ERR2230107.contigs.RAST.CDS.4041 or ERR2230107.contigs.RAST.CDS.4033) or (ERR2230107.contigs.RAST.CDS.755 or ERR2230107.contigs.RAST.CDS.4029 or ERR2230107.contigs.RAST.CDS.4042 or ERR2230107.contigs.RAST.CDS.4213) or ERR2230107.contigs.RAST.CDS.757 or (ERR2230107.contigs.RAST.CDS.4214 or ERR2230107.contigs.RAST.CDS.3948 or ERR2230107.contigs.RAST.CDS.4031 or ERR2230107.contigs.RAST.CDS.976 or ERR2230107.contigs.RAST.CDS.4039) | -
Alanine-Sodium symporter | L-alanine [extracellular space] + Sodium [extracellular space] <=> L-alanine [cytosol] + Sodium [cytosol] | several | - | ERR2230107.contigs.RAST.CDS.1894 | -
Allatoin transport in via proton symport | Allantoin [extracellular space] + H+ [extracellular space] <=> Allantoin [cytosol] + H+ [cytosol] | several | - | ERR2230107.contigs.RAST.CDS.995 | -
arbutin transport via PEP:Pyr PTS | Arbutin [extracellular space] + Phosphoenolpyruvate [cytosol] => Arbutin 6-phosphate [cytosol] + Pyruvate [cytosol] | several | - | ERR2230107.contigs.RAST.CDS.4319 and (ERR2230107.contigs.RAST.CDS.1616 or ERR2230107.contigs.RAST.CDS.1632) and (ERR2230107.contigs.RAST.CDS.1632 or ERR2230107.contigs.RAST.CDS.1616) and (ERR2230107.contigs.RAST.CDS.1632 or ERR2230107.contigs.RAST.CDS.1616) and unknown gene | -
L-arabinose transport via ABC system | L-arabinose [extracellular space] + ATP [cytosol] + H2O [cytosol] => ADP [cytosol] + L-arabinose [cytosol] + H+ [cytosol] + phosphate [cytosol] | several | 3.6.3.17 | ((ERR2230107.contigs.RAST.CDS.3938 or ERR2230107.contigs.RAST.CDS.1598) and (ERR2230107.contigs.RAST.CDS.1597 or ERR2230107.contigs.RAST.CDS.3939) and (ERR2230107.contigs.RAST.CDS.3940 or ERR2230107.contigs.RAST.CDS.1596)) or ERR2230107.contigs.RAST.CDS.3849 or ERR2230107.contigs.RAST.CDS.806 or ERR2230107.contigs.RAST.CDS.807 or (unknown gene and ERR2230107.contigs.RAST.CDS.1215 and ERR2230107.contigs.RAST.CDS.1214) or ERR2230107.contigs.RAST.CDS.808 | -
L-arabinose transport via proton symport | L-arabinose [extracellular space] + H+ [extracellular space] <=> L-arabinose [cytosol] + H+ [cytosol] | several | - | ERR2230107.contigs.RAST.CDS.1899 | -
L arginine transport in via proton symport | L-arginine [extracellular space] + H+ [extracellular space] => L-arginine [cytosol] + H+ [cytosol] | several | - | ERR2230107.contigs.RAST.CDS.785 | -
Y+Lat2 Utilized Transport | L-arginine [extracellular space] + Ornithine [cytosol] <=> L-arginine [cytosol] + Ornithine [extracellular space] | several | - | ERR2230107.contigs.RAST.CDS.1584 or ERR2230107.contigs.RAST.CDS.1453 or ERR2230107.contigs.RAST.CDS.1547 | -
arsenobetaine transport in via ABC system | Arsenobetaine [extracellular space] + ATP [cytosol] + H2O [cytosol] => ADP [cytosol] + Arsenobetaine [cytosol] + H+ [cytosol] + phosphate [cytosol] | several | - | ERR2230107.contigs.RAST.CDS.2203 and unknown gene and ERR2230107.contigs.RAST.CDS.2202 | -
arsenobetaine transport in via proton symport | Arsenobetaine [extracellular space] + H+ [extracellular space] <=> Arsenobetaine [cytosol] + H+ [cytosol] | several | - | ERR2230107.contigs.RAST.CDS.1356 | -
arsenite transport via diffusion | arsenite [extracellular space] <=> arsenite [cytosol] | several | - | ERR2230107.contigs.RAST.CDS.1833 | -
Arsenate transport via permease | arsenate [extracellular space] <=> arsenate [cytosol] | several | - | ERR2230107.contigs.RAST.CDS.1833 | -
L-aspartate reversible transport via proton symport | L-aspartate [extracellular space] + H+ [extracellular space] <=> L-aspartate [cytosol] + H+ [cytosol] | several | - | ERR2230107.contigs.RAST.CDS.3896 | -
R R butanediol transport inout via diffusion reversible | R R 2 3 Butanediol [cytosol] <=> R R 2 3 Butanediol [extracellular space] | several | - | - | -
Biotin transport via ABC system | ATP [cytosol] + Biotin [extracellular space] + H2O [cytosol] => ADP [cytosol] + Biotin [cytosol] + H+ [cytosol] + phosphate [cytosol] | several | - | ERR2230107.contigs.RAST.CDS.1071 | -
butanesulfonate transport via ABC system | ATP [cytosol] + butanesulfonate [extracellular space] + H2O [cytosol] => ADP [cytosol] + butanesulfonate [cytosol] + H+ [cytosol] + phosphate [cytosol] | several | - | ERR2230107.contigs.RAST.CDS.211 and ERR2230107.contigs.RAST.CDS.210 and ERR2230107.contigs.RAST.CDS.209 | -
Benzamide transport via proton symport | Benzamide [extracellular space] + H+ [extracellular space] <=> Benzamide [cytosol] + H+ [cytosol] | several | - | - | -
beta-glucuronidase reaction product export Benzoate | benzoate [cytosol] => benzoate [extracellular space] | several | - | - | -
Calcium transport via proton antiport, irreversible | calcium(2+) [extracellular space] + H+ [cytosol] => calcium(2+) [cytosol] + H+ [extracellular space] | several | - | ERR2230107.contigs.RAST.CDS.682 | -
Cob(1)alamin transport via ABC system | ATP [cytosol] + Cob(I)alamin [extracellular space] + H2O [cytosol] => ADP [cytosol] + Cob(I)alamin [cytosol] + H+ [cytosol] + phosphate [cytosol] | several | 3.6.3.33 | ERR2230107.contigs.RAST.CDS.1530 and ERR2230107.contigs.RAST.CDS.1528 and ERR2230107.contigs.RAST.CDS.1529 and unknown gene | -
Cob(II)alamin transport via ABC system | ATP [cytosol] + Cob(II)alamin [extracellular space] + H2O [cytosol] => ADP [cytosol] + Cob(II)alamin [cytosol] + H+ [cytosol] + phosphate [cytosol] | several | - | ERR2230107.contigs.RAST.CDS.1529 and ERR2230107.contigs.RAST.CDS.1528 and ERR2230107.contigs.RAST.CDS.1530 | -
cadmium transport out via ABC system | ATP [cytosol] + Cadmium [cytosol] + H2O [cytosol] => ADP [cytosol] + Cadmium [extracellular space] + H+ [cytosol] + phosphate [cytosol] | several | 3.6.3.3, 3.6.3.46 | ERR2230107.contigs.RAST.CDS.4310 or ERR2230107.contigs.RAST.CDS.1565 or ERR2230107.contigs.RAST.CDS.3131 | -
cadmium transport out via antiport, reversible | Cadmium [cytosol] + H+ [extracellular space] + potassium [extracellular space] <=> Cadmium [extracellular space] + H+ [cytosol] + potassium [cytosol] | several | - | ERR2230107.contigs.RAST.CDS.1471 | -
potassium transport via uniport reversible (facilitated diffusion) | potassium [extracellular space] <=> potassium [cytosol] | several | - | - | -
potassium proton antiporter irreversible | H+ [extracellular space] + potassium [cytosol] => H+ [cytosol] + potassium [extracellular space] | several | - | ERR2230107.contigs.RAST.CDS.4262 or (ERR2230107.contigs.RAST.CDS.3651 or ERR2230107.contigs.RAST.CDS.1190) or (ERR2230107.contigs.RAST.CDS.1191 or ERR2230107.contigs.RAST.CDS.4385) | -
H+/K+ Gastric/Non-Gastric P-ATPase And ABC ATPase | ATP [cytosol] + H2O [cytosol] + potassium [extracellular space] => ADP [cytosol] + H+ [extracellular space] + potassium [cytosol] + phosphate [cytosol] | several | 3.6.3.10, 3.6.3.12 | ERR2230107.contigs.RAST.CDS.2449 or ERR2230107.contigs.RAST.CDS.2450 or ERR2230107.contigs.RAST.CDS.2448 | -
Zinc transport out via antiport | H+ [extracellular space] + potassium [extracellular space] + Zinc [cytosol] <=> H+ [cytosol] + potassium [cytosol] + Zinc [extracellular space] | several | - | ERR2230107.contigs.RAST.CDS.1471 | -
zinc transport via ABC system | ATP [cytosol] + H2O [cytosol] + Zinc [extracellular space] => ADP [cytosol] + H+ [cytosol] + phosphate [cytosol] + Zinc [cytosol] | several | 3.6.3.5 | ERR2230107.contigs.RAST.CDS.2271 and ERR2230107.contigs.RAST.CDS.2270 and ERR2230107.contigs.RAST.CDS.1419 | -
cellobiose transport via PEPPyr PTS | cellobiose [extracellular space] + Phosphoenolpyruvate [cytosol] => 6-Phospho-beta-D-glucosyl-(1,4)-D-glucose [cytosol] + Pyruvate [cytosol] | several | - | ((ERR2230107.contigs.RAST.CDS.2133 or ERR2230107.contigs.RAST.CDS.2371 or ERR2230107.contigs.RAST.CDS.3746 or ERR2230107.contigs.RAST.CDS.876) and (ERR2230107.contigs.RAST.CDS.2132 or ERR2230107.contigs.RAST.CDS.2372 or ERR2230107.contigs.RAST.CDS.997 or ERR2230107.contigs.RAST.CDS.1588 or ERR2230107.contigs.RAST.CDS.877 or ERR2230107.contigs.RAST.CDS.3747)) or (ERR2230107.contigs.RAST.CDS.3748 or ERR2230107.contigs.RAST.CDS.2134) | -
L-cysteinylglycine transport via ABC system | ATP [cytosol] + L-cysteinylglycine [extracellular space] + H2O [cytosol] => ADP [cytosol] + L-cysteinylglycine [cytosol] + H+ [cytosol] + phosphate [cytosol] | several | - | (ERR2230107.contigs.RAST.CDS.4218 or ERR2230107.contigs.RAST.CDS.756 or ERR2230107.contigs.RAST.CDS.4043 or ERR2230107.contigs.RAST.CDS.4030) or (ERR2230107.contigs.RAST.CDS.4041 or ERR2230107.contigs.RAST.CDS.4033 or ERR2230107.contigs.RAST.CDS.4212) or (ERR2230107.contigs.RAST.CDS.4042 or ERR2230107.contigs.RAST.CDS.755 or ERR2230107.contigs.RAST.CDS.4029 or ERR2230107.contigs.RAST.CDS.4213) or ERR2230107.contigs.RAST.CDS.757 or (ERR2230107.contigs.RAST.CDS.4031 or ERR2230107.contigs.RAST.CDS.976 or ERR2230107.contigs.RAST.CDS.4039 or ERR2230107.contigs.RAST.CDS.4214 or ERR2230107.contigs.RAST.CDS.3948) | -
choline transport via ABC system | ATP [cytosol] + Choline [extracellular space] + H2O [cytosol] => ADP [cytosol] + Choline [cytosol] + H+ [cytosol] + phosphate [cytosol] | several | - | ERR2230107.contigs.RAST.CDS.3182 and ERR2230107.contigs.RAST.CDS.3180 and ERR2230107.contigs.RAST.CDS.3179 and ERR2230107.contigs.RAST.CDS.3181 | -
Choline ABC transport | ATP [cytosol] + Choline sulfate [extracellular space] + H2O [cytosol] => ADP [cytosol] + Choline sulfate [cytosol] + H+ [cytosol] + phosphate [cytosol] | several | - | ERR2230107.contigs.RAST.CDS.3180 and ERR2230107.contigs.RAST.CDS.3182 and ERR2230107.contigs.RAST.CDS.3181 and ERR2230107.contigs.RAST.CDS.3179 | -
citrate transport in via proton symport | Citrate [extracellular space] + H+ [extracellular space] => Citrate [cytosol] + H+ [cytosol] | several | - | - | -
CO2 Transporter via Diffusion | CO2 [extracellular space] <=> CO2 [cytosol] | several | - | - | -
cobalt transport in/out via permease (no H+) | Co2+ [cytosol] <=> Co2+ [extracellular space] | several | - | ERR2230107.contigs.RAST.CDS.689 or ERR2230107.contigs.RAST.CDS.3532 | -
L-carnitine transport via ABC system | ATP [cytosol] + L-Carnitine [extracellular space] + H2O [cytosol] => ADP [cytosol] + L-Carnitine [cytosol] + H+ [cytosol] + phosphate [cytosol] | several | - | ERR2230107.contigs.RAST.CDS.3179 and ERR2230107.contigs.RAST.CDS.3181 and ERR2230107.contigs.RAST.CDS.3182 and ERR2230107.contigs.RAST.CDS.3180 | -
chromate transport out via proton antiport | chromate [cytosol] + H+ [extracellular space] <=> chromate [extracellular space] + H+ [cytosol] | several | - | ERR2230107.contigs.RAST.CDS.3494 or ERR2230107.contigs.RAST.CDS.3493 | -
cytosine transport in via proton symport | cytosine [extracellular space] + H+ [extracellular space] => cytosine [cytosol] + H+ [cytosol] | several | - | ERR2230107.contigs.RAST.CDS.246 and unknown gene | -
Crotono-betaine ABC transport | ATP [cytosol] + crotonobetaine [extracellular space] + H2O [cytosol] => ADP [cytosol] + crotonobetaine [cytosol] + H+ [cytosol] + phosphate [cytosol] | several | - | ERR2230107.contigs.RAST.CDS.2203 and unknown gene and ERR2230107.contigs.RAST.CDS.2202 | -
diacetyl transport out via proton antiport | Diacetyl [cytosol] + H+ [extracellular space] => Diacetyl [extracellular space] + H+ [cytosol] | several | - | - | -
D-Alanine Transport via Proton Symport | D-alanine [extracellular space] + H+ [extracellular space] <=> D-alanine [cytosol] + H+ [cytosol] | several | - | (ERR2230107.contigs.RAST.CDS.1717 or ERR2230107.contigs.RAST.CDS.2094) or ((ERR2230107.contigs.RAST.CDS.1717 or ERR2230107.contigs.RAST.CDS.2094) and unknown gene) | -
2-dehydro-3-deoxy-D-gluconate transport via proton symport, reversible | 2-Dehydro-3-deoxy-D-gluconate [extracellular space] + H+ [extracellular space] <=> 2-Dehydro-3-deoxy-D-gluconate [cytosol] + H+ [cytosol] | several | - | ERR2230107.contigs.RAST.CDS.3462 | -
Dextrin uptake via ABC transporter | ATP [cytosol] + Dextrin [extracellular space] + H2O [cytosol] => ADP [cytosol] + Dextrin [cytosol] + H+ [cytosol] + phosphate [cytosol] | several | - | - | -
Deoxyguanosine transport via proton symport reversible | Deoxyguanosine [extracellular space] + H+ [extracellular space] <=> Deoxyguanosine [cytosol] + H+ [cytosol] | several | - | - | -
Deoxyribose transport via ABC system | ATP [cytosol] + 2-deoxy-D-ribose [extracellular space] + H2O [cytosol] => ADP [cytosol] + 2-deoxy-D-ribose [cytosol] + H+ [cytosol] + phosphate [cytosol] | several | - | ERR2230107.contigs.RAST.CDS.3482 and ERR2230107.contigs.RAST.CDS.3485 and ERR2230107.contigs.RAST.CDS.3484 and ERR2230107.contigs.RAST.CDS.3483 | -
d_Serine transport via proton symport | H+ [extracellular space] + D-serine [extracellular space] <=> H+ [cytosol] + D-serine [cytosol] | several | - | ERR2230107.contigs.RAST.CDS.2094 or ERR2230107.contigs.RAST.CDS.1717 | -
ethanesulfonate transport via ABC system | ATP [cytosol] + ethanesulfonate [extracellular space] + H2O [cytosol] => ADP [cytosol] + ethanesulfonate [cytosol] + H+ [cytosol] + phosphate [cytosol] | several | - | ERR2230107.contigs.RAST.CDS.211 and ERR2230107.contigs.RAST.CDS.210 and ERR2230107.contigs.RAST.CDS.209 | -
ethanol reversible transport via proton symport | Ethanol [extracellular space] + H+ [extracellular space] <=> Ethanol [cytosol] + H+ [cytosol] | several | - | - | -
iron (II) transport via ABC system | ATP [cytosol] + Fe2+ [extracellular space] + H2O [cytosol] => ADP [cytosol] + Fe2+ [cytosol] + H+ [cytosol] + phosphate [cytosol] | several | - | ERR2230107.contigs.RAST.CDS.2665 or ERR2230107.contigs.RAST.CDS.1684 | -
iron (III) transport via ABC system | ATP [cytosol] + Fe3+ [extracellular space] + H2O [cytosol] => ADP [cytosol] + Fe3+ [cytosol] + H+ [cytosol] + phosphate [cytosol] | several | 3.6.3.30 | - | -
Ferrichrome transport via ABC module | ATP [cytosol] + Ferrichrome [extracellular space] + H2O [cytosol] => ADP [cytosol] + Ferrichrome [cytosol] + H+ [cytosol] + phosphate [cytosol] | several | - | (ERR2230107.contigs.RAST.CDS.1545 and unknown genes or (ERR2230107.contigs.RAST.CDS.3910 and ERR2230107.contigs.RAST.CDS.3909) or ERR2230107.contigs.RAST.CDS.3908 | -
iron (III) dicitrate transport via ABC system | ATP [cytosol] + 2 Citrate [extracellular space] + Fe3+ [extracellular space] + H2O [cytosol] => ADP [cytosol] + 2 Citrate [cytosol] + Fe3+ [cytosol] + H+ [cytosol] + phosphate [cytosol] | several | - | ERR2230107.contigs.RAST.CDS.3187 | -
Folate Transport via Proton Symport | Folate [extracellular space] + H+ [extracellular space] <=> Folate [cytosol] + H+ [cytosol] | several | - | - | -
formate transport in via proton symport | Formate [extracellular space] + H+ [extracellular space] <=> Formate [cytosol] + H+ [cytosol] | several | - | ERR2230107.contigs.RAST.CDS.305 | -
D-fructose transport via PEP:Pyr PTS | D-Fructose [extracellular space] + Phosphoenolpyruvate [cytosol] => D-Fructose 1-phosphate [cytosol] + Pyruvate [cytosol] | several | - | (ERR2230107.contigs.RAST.CDS.2437 or ERR2230107.contigs.RAST.CDS.4374) and unknown gene and ERR2230107.contigs.RAST.CDS.4374 and ERR2230107.contigs.RAST.CDS.4319 and (ERR2230107.contigs.RAST.CDS.2439 or ERR2230107.contigs.RAST.CDS.4374) | -
fumarate reversible transport via symport | Fumarate [extracellular space] + H+ [extracellular space] <=> Fumarate [cytosol] + H+ [cytosol] | several | - | ERR2230107.contigs.RAST.CDS.1836 | -
galactarate transport in via proton symport | D-Galactarate [extracellular space] + H+ [extracellular space] <=> D-Galactarate [cytosol] + H+ [cytosol] | several | - | ERR2230107.contigs.RAST.CDS.828 | -
Galactitol transport via PEP:Pyr PTS | galactitol [extracellular space] + Phosphoenolpyruvate [cytosol] => Galactitol 1-phosphate [cytosol] + Pyruvate [cytosol] | several | - | unknown gene and ERR2230107.contigs.RAST.CDS.4319 and unknown genes | -
galacturonate transport in via proton symport | D-Galacturonate [cytosol] + H+ [cytosol] <=> D-Galacturonate [extracellular space] + H+ [extracellular space] | several | - | ERR2230107.contigs.RAST.CDS.3233 or ERR2230107.contigs.RAST.CDS.4178 | -
D-galactose transport via ABC system | ATP [cytosol] + D-Galactose [extracellular space] + H2O [cytosol] => ADP [cytosol] + D-Galactose [cytosol] + H+ [cytosol] + phosphate [cytosol] | several | 3.6.3.17 | - | -
D-Galactose Transport via Proton Symport | D-Galactose [extracellular space] + 2 H+ [extracellular space] <=> D-Galactose [cytosol] + 2 H+ [cytosol] | several | - | ERR2230107.contigs.RAST.CDS.1899 | -
D-glucosamine transport via PEP:Pyr PTS | D-Glucosamine [extracellular space] + Phosphoenolpyruvate [cytosol] => D-Glucosamine 6-phosphate [cytosol] + Pyruvate [cytosol] | several | - | unknown gene and ERR2230107.contigs.RAST.CDS.4319 | -
gbbtn[c] ABC transport | ATP [cytosol] + gamma-butyrobetaine [extracellular space] + H2O [cytosol] => ADP [cytosol] + gamma-butyrobetaine [cytosol] + H+ [cytosol] + phosphate [cytosol] | several | - | ERR2230107.contigs.RAST.CDS.2203 and unknown gene and ERR2230107.contigs.RAST.CDS.2202 | -
D-gluconate transport via proton symport, reversible | D-gluconate [extracellular space] + H+ [extracellular space] <=> D-gluconate [cytosol] + H+ [cytosol] | several | - | ERR2230107.contigs.RAST.CDS.1711 | -
glucarate transport in via proton symport | D-glucarate(2-) [extracellular space] + H+ [extracellular space] <=> D-glucarate(2-) [cytosol] + H+ [cytosol] | several | - | ERR2230107.contigs.RAST.CDS.828 | -
glucuronate transport in via proton symport | D-glucuronate [extracellular space] + H+ [extracellular space] <=> D-glucuronate [cytosol] + H+ [cytosol] | several | - | ERR2230107.contigs.RAST.CDS.3233 or ERR2230107.contigs.RAST.CDS.4178 | -
D-glucose transport via ABC system | ATP [cytosol] + D-glucose [extracellular space] + H2O [cytosol] => ADP [cytosol] + D-glucose [cytosol] + H+ [cytosol] + phosphate [cytosol] | several | 3.6.3.17 | ((ERR2230107.contigs.RAST.CDS.1597 or ERR2230107.contigs.RAST.CDS.3939) and (ERR2230107.contigs.RAST.CDS.1598 or ERR2230107.contigs.RAST.CDS.3938) and (ERR2230107.contigs.RAST.CDS.3940 or ERR2230107.contigs.RAST.CDS.1596)) or ERR2230107.contigs.RAST.CDS.3849 | -
D-glucose transport via PEP:Pyr PTS | D-glucose [extracellular space] + Phosphoenolpyruvate [cytosol] => D-Glucose 6-phosphate [cytosol] + Pyruvate [cytosol] | several | - | ((ERR2230107.contigs.RAST.CDS.3048 or ERR2230107.contigs.RAST.CDS.4317) and ERR2230107.contigs.RAST.CDS.4317 and ERR2230107.contigs.RAST.CDS.4317) or ((ERR2230107.contigs.RAST.CDS.3048 or ERR2230107.contigs.RAST.CDS.4317) and ERR2230107.contigs.RAST.CDS.4319 and unknown gene and ERR2230107.contigs.RAST.CDS.4317 and ERR2230107.contigs.RAST.CDS.4317) | -
D-glucose transport in via proton symport | D-glucose [extracellular space] + H+ [extracellular space] => D-glucose [cytosol] + H+ [cytosol] | several | - | ERR2230107.contigs.RAST.CDS.3592 | -
Transport of L-Glutamine  via Sodium Symport, Reversible | L-glutamine [extracellular space] + Sodium [extracellular space] => L-glutamine [cytosol] + Sodium [cytosol] | several | - | ERR2230107.contigs.RAST.CDS.524 | -
L-glutamate transport via proton symport, reversible | L-glutamate [extracellular space] + H+ [extracellular space] <=> L-glutamate [cytosol] + H+ [cytosol] | several | - | ERR2230107.contigs.RAST.CDS.1402 or ERR2230107.contigs.RAST.CDS.3896 | -
Glycyl-L-asparagine transport via ABC system | ATP [cytosol] + Glycyl-L-asparagine [extracellular space] + H2O [cytosol] => ADP [cytosol] + Glycyl-L-asparagine [cytosol] + H+ [cytosol] + phosphate [cytosol] | several | - | (ERR2230107.contigs.RAST.CDS.4030 or ERR2230107.contigs.RAST.CDS.4043 or ERR2230107.contigs.RAST.CDS.756 or ERR2230107.contigs.RAST.CDS.4218) or (ERR2230107.contigs.RAST.CDS.4033 or ERR2230107.contigs.RAST.CDS.4041 or ERR2230107.contigs.RAST.CDS.4212) or (ERR2230107.contigs.RAST.CDS.755 or ERR2230107.contigs.RAST.CDS.4029 or ERR2230107.contigs.RAST.CDS.4042 or ERR2230107.contigs.RAST.CDS.4213) or ERR2230107.contigs.RAST.CDS.757 or (ERR2230107.contigs.RAST.CDS.4214 or ERR2230107.contigs.RAST.CDS.3948 or ERR2230107.contigs.RAST.CDS.976 or ERR2230107.contigs.RAST.CDS.4039 or ERR2230107.contigs.RAST.CDS.4031) | -
Glycyl-L-aspartate transport via ABC system | ATP [cytosol] + Glycyl-L-aspartate [extracellular space] + H2O [cytosol] => ADP [cytosol] + Glycyl-L-aspartate [cytosol] + H+ [cytosol] + phosphate [cytosol] | several | - | (ERR2230107.contigs.RAST.CDS.4218 or ERR2230107.contigs.RAST.CDS.756 or ERR2230107.contigs.RAST.CDS.4043 or ERR2230107.contigs.RAST.CDS.4030) or (ERR2230107.contigs.RAST.CDS.4033 or ERR2230107.contigs.RAST.CDS.4041 or ERR2230107.contigs.RAST.CDS.4212) or (ERR2230107.contigs.RAST.CDS.755 or ERR2230107.contigs.RAST.CDS.4029 or ERR2230107.contigs.RAST.CDS.4042 or ERR2230107.contigs.RAST.CDS.4213) or ERR2230107.contigs.RAST.CDS.757 or (ERR2230107.contigs.RAST.CDS.4214 or ERR2230107.contigs.RAST.CDS.3948 or ERR2230107.contigs.RAST.CDS.4031 or ERR2230107.contigs.RAST.CDS.4039 or ERR2230107.contigs.RAST.CDS.976) | -
Glycine betaine transport via ABC system | ATP [cytosol] + glycine betaine [extracellular space] + H2O [cytosol] => ADP [cytosol] + glycine betaine [cytosol] + H+ [cytosol] + phosphate [cytosol] | several | - | (unknown gene and ERR2230107.contigs.RAST.CDS.2203 and ERR2230107.contigs.RAST.CDS.2202) or ERR2230107.contigs.RAST.CDS.2203 | -
Glycine betaine transport via proton symport, reversible | glycine betaine [extracellular space] + H+ [extracellular space] <=> glycine betaine [cytosol] + H+ [cytosol] | several | - | ERR2230107.contigs.RAST.CDS.1356 | -

Subsystem: Transport, extracellular